# Aminoacyl-tRNA biosynthesis - Sinorhizobium chiapasense
KEGG pathway schp00970
Organism: Sinorhizobium chiapasense (Prokaryotes > Bacteria > Alphaproteobacteria > Sinorhizobium)
Genes are placed on KEGG's reference pathway by orthology. The organism may not use every step.
Class: Genetic Information Processing > Translation

[Reactions]
L-Tyrosine => L-Tyrosyl-tRNA(Tyr). ATP + L-Tyrosine + tRNA(Tyr) <=> AMP + Diphosphate + L-Tyrosyl-tRNA(Tyr) (R02918, EC 6.1.1.1). Catalysed by tyrosyl-tRNA synthetase: tyrS (RB548_07935).
L-Alanine => L-Alanyl-tRNA. ATP + L-Alanine + tRNA(Ala) <=> AMP + Diphosphate + L-Alanyl-tRNA (R03038, EC 6.1.1.7). Catalysed by alanyl-tRNA synthetase: alaS (RB548_08190).
L-Arginine => L-Arginyl-tRNA(Arg). ATP + L-Arginine + tRNA(Arg) <=> AMP + Diphosphate + L-Arginyl-tRNA(Arg) (R03646, EC 6.1.1.19). Catalysed by arginyl-tRNA synthetase: argS (RB548_06805).
L-Asparaginyl-tRNA(Asn) => L-Aspartyl-tRNA(Asn). L-Asparaginyl-tRNA(Asn) + L-Glutamate + Orthophosphate + ADP <=> L-Aspartyl-tRNA(Asn) + L-Glutamine + ATP + H2O (R04212, EC 6.3.5.6). Catalysed by aspartyl-tRNA(Asn)/glutamyl-tRNA(Gln) amidotransferase subunit A: gatA (RB548_05725), RB548_17510, RB548_19575; aspartyl-tRNA(Asn)/glutamyl-tRNA(Gln) amidotransferase subunit B: gatB (RB548_05750); aspartyl-tRNA(Asn)/glutamyl-tRNA(Gln) amidotransferase subunit C: gatC (RB548_05720).
L-Cysteine => L-Cysteinyl-tRNA(Cys). ATP + L-Cysteine + tRNA(Cys) <=> AMP + Diphosphate + L-Cysteinyl-tRNA(Cys) (R03650, EC 6.1.1.16). Catalysed by cysteinyl-tRNA synthetase: cysS (RB548_04705).
Glutaminyl-tRNA => L-Glutamyl-tRNA(Gln). Glutaminyl-tRNA + L-Glutamate + Orthophosphate + ADP <=> L-Glutamyl-tRNA(Gln) + L-Glutamine + ATP + H2O (R03905, EC 6.3.5.7). Catalysed by aspartyl-tRNA(Asn)/glutamyl-tRNA(Gln) amidotransferase subunit A: gatA, RB548_17510, RB548_19575; aspartyl-tRNA(Asn)/glutamyl-tRNA(Gln) amidotransferase subunit B: gatB; aspartyl-tRNA(Asn)/glutamyl-tRNA(Gln) amidotransferase subunit C: gatC.
Glycine => Glycyl-tRNA(Gly). ATP + Glycine + tRNA(Gly) <=> AMP + Diphosphate + Glycyl-tRNA(Gly) (R03654, EC 6.1.1.14). Catalysed by glycyl-tRNA synthetase alpha chain: RB548_02930; glycyl-tRNA synthetase beta chain: glyS (RB548_02950).
L-Histidine => L-Histidyl-tRNA(His). ATP + L-Histidine + tRNA(His) <=> AMP + Diphosphate + L-Histidyl-tRNA(His) (R03655, EC 6.1.1.21). Catalysed by histidyl-tRNA synthetase: hisS (RB548_02620).
L-Isoleucine => L-Isoleucyl-tRNA(Ile). ATP + L-Isoleucine + tRNA(Ile) <=> AMP + Diphosphate + L-Isoleucyl-tRNA(Ile) (R03656, EC 6.1.1.5). Catalysed by isoleucyl-tRNA synthetase: ileS (RB548_02675).
L-Leucine => L-Leucyl-tRNA. ATP + L-Leucine + tRNA(Leu) <=> AMP + Diphosphate + L-Leucyl-tRNA (R03657, EC 6.1.1.4). Catalysed by leucyl-tRNA synthetase: leuS (RB548_18405).
L-Lysine => L-Lysyl-tRNA. ATP + L-Lysine + tRNA(Lys) <=> AMP + Diphosphate + L-Lysyl-tRNA (R03658, EC 6.1.1.6). Catalysed by lysyl-tRNA synthetase, class II: lysS (RB548_16280).
L-Methionine => L-Methionyl-tRNA. ATP + L-Methionine + tRNA(Met) <=> AMP + Diphosphate + L-Methionyl-tRNA (R03659, EC 6.1.1.10). Catalysed by methionyl-tRNA synthetase: metG (RB548_07645).
L-Methionyl-tRNA + 10-Formyltetrahydrofolate <=> Tetrahydrofolate + N-Formylmethionyl-tRNA (R03940, EC 2.1.2.9). Catalysed by methionyl-tRNA formyltransferase: fmt (RB548_00280).
L-Phenylalanine => L-Phenylalanyl-tRNA(Phe). ATP + L-Phenylalanine + tRNA(Phe) <=> AMP + Diphosphate + L-Phenylalanyl-tRNA(Phe) (R03660, EC 6.1.1.20). Catalysed by phenylalanyl-tRNA synthetase alpha chain: pheS (RB548_20160); phenylalanyl-tRNA synthetase beta chain: pheT (RB548_20165).
L-Proline => L-Prolyl-tRNA(Pro). ATP + L-Proline + tRNA(Pro) <=> AMP + Diphosphate + L-Prolyl-tRNA(Pro) (R03661, EC 6.1.1.15). Catalysed by prolyl-tRNA synthetase: RB548_05575.
L-Serine => L-Seryl-tRNA(Ser). ATP + L-Serine + tRNA(Ser) <=> AMP + Diphosphate + L-Seryl-tRNA(Ser) (R03662, EC 6.1.1.11). Catalysed by seryl-tRNA synthetase: serS (RB548_06850).
L-Threonine => L-Threonyl-tRNA(Thr). ATP + L-Threonine + tRNA(Thr) <=> AMP + Diphosphate + L-Threonyl-tRNA(Thr) (R03663, EC 6.1.1.3). Catalysed by threonyl-tRNA synthetase: thrS (RB548_06320).
L-Tryptophan => L-Tryptophanyl-tRNA(Trp). ATP + L-Tryptophan + tRNA(Trp) <=> AMP + Diphosphate + L-Tryptophanyl-tRNA(Trp) (R03664, EC 6.1.1.2). Catalysed by tryptophanyl-tRNA synthetase: trpS (RB548_00175).
L-Valine => L-Valyl-tRNA(Val). ATP + L-Valine + tRNA(Val) <=> AMP + Diphosphate + L-Valyl-tRNA(Val) (R03665, EC 6.1.1.9). Catalysed by valyl-tRNA synthetase: RB548_06770.
L-Aspartate => L-Aspartyl-tRNA(Asp). tRNA(Asp) + L-Aspartate + ATP <=> L-Aspartyl-tRNA(Asp) + Diphosphate + AMP (R05577, EC 6.1.1.12). Catalysed by aspartyl-tRNA synthetase: aspS (RB548_05105).
L-Glutamate => L-Glutamyl-tRNA(Glu). tRNA(Glu) + L-Glutamate + ATP <=> L-Glutamyl-tRNA(Glu) + Diphosphate + AMP (R05578, EC 6.1.1.17). Catalysed by glutamyl-tRNA synthetase: gltX (RB548_16275).
L-Serine => L-Seryl-tRNA(Sec). ATP + L-Serine + tRNA(Sec) <=> AMP + Diphosphate + L-Seryl-tRNA(Sec) (R08218, EC 6.1.1.11). Catalysed by seryl-tRNA synthetase: serS.
L-Seryl-tRNA(Sec) => L-Selenocysteinyl-tRNA(Sec). L-Seryl-tRNA(Sec) + Selenophosphoric acid <=> L-Selenocysteinyl-tRNA(Sec) + Orthophosphate (R08219, EC 2.9.1.1). Catalysed by L-seryl-tRNA(Ser) seleniumtransferase: selA (RB548_24910).

[Other genes on the map]
RB548_07840: tRNA-Ala [K14218]
RB548_14775: tRNA-Ala [K14218]
RB548_16755: tRNA-Ala [K14218]
RB548_18825: tRNA-Ala [K14218]
RB548_19925: tRNA-Ala [K14218]
RB548_00460: tRNA-Arg [K14219]
RB548_07040: tRNA-Arg [K14219]
RB548_13955: tRNA-Arg [K14219]
RB548_16830: tRNA-Arg [K14219]
RB548_07455: tRNA-Asn [K14220]
RB548_05465: tRNA-Asp [K14221]
RB548_05470: tRNA-Asp [K14221]
RB548_07465: tRNA-Cys [K14222]
RB548_02475: tRNA-Gln [K14223]
RB548_03415: tRNA-Gln [K14223]
RB548_06990: tRNA-Glu [K14224]
RB548_06995: tRNA-Glu [K14224]
RB548_07000: tRNA-Glu [K14224]
RB548_07005: tRNA-Glu [K14224]
RB548_00780: tRNA-Gly [K14225]
RB548_05865: tRNA-Gly [K14225]
RB548_17680: tRNA-Gly [K14225]
RB548_01765: tRNA-His [K14226]
RB548_14780: tRNA-Ile [K14227]
RB548_16760: tRNA-Ile [K14227]
RB548_18820: tRNA-Ile [K14227]
RB548_06175: tRNA-Leu [K14228]
RB548_06925: tRNA-Leu [K14228]
RB548_07335: tRNA-Leu [K14228]
RB548_14915: tRNA-Leu [K14228]
RB548_19970: tRNA-Leu [K14228]
RB548_07140: tRNA-Lys [K14229]
RB548_11185: tRNA-Lys [K14229]
RB548_13135: tRNA-Ile [K14230]
RB548_14760: tRNA-Met [K14230]
RB548_15235: tRNA-Met [K14230]
RB548_16740: tRNA-Met [K14230]
RB548_18840: tRNA-Met [K14230]
RB548_01230: tRNA-Phe [K14231]
RB548_03435: tRNA-Pro [K14232]
RB548_05270: tRNA-Pro [K14232]
RB548_07030: tRNA-Pro [K14232]
RB548_04080: tRNA-Ser [K14233]
RB548_07615: tRNA-Ser [K14233]
RB548_17550: tRNA-Ser [K14233]
RB548_19605: tRNA-Ser [K14233]
RB548_00685: tRNA-Thr [K14234]
RB548_01180: tRNA-Thr [K14234]
RB548_05835: tRNA-Thr [K14234]
RB548_05885: tRNA-Trp [K14235]
RB548_05860: tRNA-Tyr [K14236]
RB548_05460: tRNA-Val [K14237]
RB548_15820: tRNA-Val [K14237]
RB548_24925: tRNA-Sec [K14238]
